D-Alanine metabolism in Staphylococcus roterodami
Subsystem of 2699836.3 (emmamglass/ProbioticsAndWomensHealth), a genome-scale metabolic model of Staphylococcus roterodami. It holds 4 reactions and 8 genes.
The model file names no subsystems; reactions are grouped by the subsystem or pathway that their identifiers have in BiGG, VMH, KEGG or MetaCyc, so a group may be only a fragment of its pathway.
The model names genes by KEGG entries, such as rrs:RoseRS_2559. These are probably homologs, not this organism's own genes.

1. ALAR, EC 5.1.1.1
   L-Alanine <=> D-Alanine  (cytosol)
   Genes: rrs:RoseRS_2559 or btc:CT43_CH2023 or suh:SAMSHR1132_12400 or suh:SAMSHR1132_18950

2. ALAALAr, EC 6.3.2.4
   2 D-Alanine + ATP => Ala-Ala + ADP + Phosphate + H+  (cytosol)
   Genes: suh:SAMSHR1132_19070

3. D-Alanine:poly(ribitol phosphate) ligase (AMP-forming), EC 6.1.1.13
   (Ribitol phosphate)n + ATP + D-Alanine <=> O-D-Alanyl-poly(ribitol phosphate) + PPi + AMP + H+  (cytosol)
   Genes: sau:SA0795 or suh:SAMSHR1132_07840

4. D-Alanine Aminotransferase, EC 2.6.1.21
   2-Oxoglutarate + D-Alanine <=> Pyruvate + D-Glutamate  (cytosol)
   Genes: suh:SAMSHR1132_16000